MapMan bin: Protein biosynthesis > mRNA quality control > NMD Nonsense-Mediated Decay > SMG1C protein kinase complex > component SMG9
Species: Punica granatum
Database: MapMan bin assignment (PLAZA 5.0)
Identifier: 17.3.2.2.3
Parent bin: Protein biosynthesis > mRNA quality control > NMD Nonsense-Mediated Decay > SMG1C protein kinase complex

Genes assigned to this bin (1):
- PGR142G1840
